EIF5A hypusination in Mitosporidium daphniae

Class: Protein modification. Proteins placed by automatic annotation (unreviewed entries).

Member: deoxyhypusine monooxygenase (EC 1.14.99.29). Genes: LIA1 (DI09_128p40, A0A098VVN8)
  [eIF5A protein]-deoxyhypusine + AH2 + O2 = [eIF5A protein]-hypusine + A + H2O [RHEA:14101]
